Pathway: Arginine and proline metabolism - Sporosarcina thermotolerans
KEGG pathway stho00330
Organism: Sporosarcina thermotolerans (Prokaryotes > Bacteria > Bacilli > Sporosarcina)
The steps and any description are KEGG's general ones. This genome's genes are matched to them by orthology.
Only part of this genome's gene assignments is listed here.
Class: Metabolism > Amino acid metabolism

## Proline degradation, proline => glutamate (module M00970, complete in this genome)
(1) L-Proline => (S)-1-Pyrroline-5-carboxylate. L-Proline + Quinone <=> (S)-1-Pyrroline-5-carboxylate + Hydroquinone (R01253, EC 1.5.5.2). Catalysed by proline dehydrogenase: QNH10_13820.
(2) (S)-1-Pyrroline-5-carboxylate <=> L-Glutamate 5-semialdehyde. L-Glutamate 5-semialdehyde <=> (S)-1-Pyrroline-5-carboxylate + H2O (R03314). Non-enzymatic.
(3) L-Glutamate 5-semialdehyde => L-Glutamate. L-Glutamate 5-semialdehyde + NADP+ + H2O <=> L-Glutamate + NADPH + H+ (R13148, EC 1.2.1.88). Catalysed by 1-pyrroline-5-carboxylate dehydrogenase: pruA (QNH10_09945).

## Polyamine biosynthesis, arginine => agmatine => putrescine => spermidine (module M00133, partly present)
(1) L-Arginine => Agmatine. Reaction R00566.
(2) Agmatine => Putrescine. Reaction R01157.
(3) New starting compound: S-Adenosyl-L-methionine => S-Adenosylmethioninamine. S-Adenosyl-L-methionine + H+ <=> S-Adenosylmethioninamine + CO2 (R00178, EC 4.1.1.50). Catalysed by S-adenosylmethionine decarboxylase: speD (QNH10_10460).
(4) S-Adenosylmethioninamine + Putrescine => Spermidine. S-Adenosylmethioninamine + Putrescine <=> 5'-Methylthioadenosine + Spermidine (R01920, EC 2.5.1.16). Catalysed by spermidine synthase: speE (QNH10_10445).

## Further reactions
- L-Ornithine <=> L-Glutamate 5-semialdehyde. L-Ornithine + 2-Oxoglutarate <=> L-Glutamate 5-semialdehyde + L-Glutamate (R00667, EC 2.6.1.13). Catalysed by ornithine--oxo-acid transaminase: QNH10_09950.
- L-Arginine => L-Ornithine. L-Arginine + H2O <=> L-Ornithine + Urea (R00551, EC 3.5.3.1). Catalysed by arginase: rocF (QNH10_04545).
- Putrescine => N-Acetylputrescine. Acetyl-CoA + Putrescine <=> CoA + N-Acetylputrescine (R01154, EC 2.3.1.57). Catalysed by diamine N-acetyltransferase: QNH10_03120, QNH10_04700, QNH10_07880, QNH10_08290, QNH10_08475, QNH10_09265, QNH10_14000, QNH10_17935.
- Agmatine => N1-[(S)-3-amino-3-carboxypropyl]agmatine. N1-[(S)-3-amino-3-carboxypropyl]agmatine + NADP+ + H2O <=> Agmatine + L-Aspartate 4-semialdehyde + NADPH + H+ (R13291, EC 1.5.1.55). Catalysed by carboxyaminopropylagmatine dehydrogenase: QNH10_10435.
- Creatinine <=> Creatine. Creatinine + H2O <=> Creatine (R01884, EC 3.5.2.10). Catalysed by creatinine amidohydrolase: QNH10_19055.
- L-Glutamate 5-semialdehyde => L-Glutamate. L-Glutamate 5-semialdehyde + NAD+ + H2O <=> L-Glutamate + NADH + H+ (R00245, EC 1.2.1.88). Catalysed by 1-pyrroline-5-carboxylate dehydrogenase: pruA.
- (S)-1-Pyrroline-5-carboxylate => L-Glutamate. (S)-1-Pyrroline-5-carboxylate + NAD+ + 2 H2O <=> L-Glutamate + NADH + H+ (R00707, EC 1.2.1.88). Catalysed by 1-pyrroline-5-carboxylate dehydrogenase: pruA.
- L-4-Hydroxyglutamate semialdehyde => L-erythro-4-Hydroxyglutamate. L-erythro-4-Hydroxyglutamate + NADH + H+ <=> L-4-Hydroxyglutamate semialdehyde + NAD+ + H2O (R05051, EC 1.2.1.88). Catalysed by 1-pyrroline-5-carboxylate dehydrogenase: pruA.
- L-erythro-4-Hydroxyglutamate => (4R)-4-Hydroxy-2-oxoglutarate. L-erythro-4-Hydroxyglutamate + 2-Oxoglutarate <=> (4R)-4-Hydroxy-2-oxoglutarate + L-Glutamate (R05052, EC 2.6.1.1). Catalysed by aspartate aminotransferase: QNH10_12905.
- L-erythro-4-Hydroxyglutamate => (4R)-4-Hydroxy-2-oxoglutarate. D-Aspartate + (4R)-4-Hydroxy-2-oxoglutarate <=> Oxaloacetate + L-erythro-4-Hydroxyglutamate (R05053, EC 2.6.1.21). Catalysed by D-alanine transaminase: dat (QNH10_16965).
- L-1-Pyrroline-3-hydroxy-5-carboxylate => L-erythro-4-Hydroxyglutamate. L-1-Pyrroline-3-hydroxy-5-carboxylate + NAD+ + 2 H2O <=> L-erythro-4-Hydroxyglutamate + NADH + H+ (R04444, EC 1.2.1.88). Catalysed by 1-pyrroline-5-carboxylate dehydrogenase: pruA.
- L-1-Pyrroline-3-hydroxy-5-carboxylate => L-erythro-4-Hydroxyglutamate. L-1-Pyrroline-3-hydroxy-5-carboxylate + NADP+ + 2 H2O <=> L-erythro-4-Hydroxyglutamate + NADPH + H+ (R04445, EC 1.2.1.88). Catalysed by 1-pyrroline-5-carboxylate dehydrogenase: pruA.
- Peptide => L-Proline. Peptide + H2O <=> L-Proline + Peptide (R00135, EC 3.4.11.5). Catalysed by proline iminopeptidase: QNH10_09540.

## Modules complete in this genome
- Proline degradation, proline => glutamate (M00970)
